Organism: Dorea formicigenerans. Proteins placed by automatic annotation (unreviewed entries).

Member: tRNA-guanosine(34) preQ1 transglycosylase (EC 2.4.2.29). Genes: tgt (DXB12_13525, A0A395XPG5)
  7-aminomethyl-7-carbaguanine + guanosine(34) in tRNA = 7-aminomethyl-7-carbaguanosine(34) in tRNA + guanine [RHEA:24104]
Member: S-adenosylmethionine:tRNA ribosyltransferase-isomerase (EC 2.4.99.17). Genes: queA (DXB12_04620, A0A3E5GUB0)
  7-aminomethyl-7-carbaguanosine(34) in tRNA + S-adenosyl-L-methionine = epoxyqueuosine(34) in tRNA + adenine + L-methionine + 2 H(+) [RHEA:32155]
Member: epoxyqueuosine reductase (EC 1.17.99.6). Genes: queH (DXB12_00205, A0A3E4LEE1)
  epoxyqueuosine(34) in tRNA + AH2 = queuosine(34) in tRNA + A + H2O [RHEA:32159]

Pathway: tRNA-queuosine biosynthesis (trna modification) in Dorea formicigenerans.
